Organism: Tsuneonella suprasediminis. Proteins placed by automatic annotation (unreviewed entries).

Sub-pathway: L-kynurenine from L-tryptophan
Step 1 of 2: tryptophan 2,3-dioxygenase (EC 1.13.11.11). Genes: kynA (D6858_15495, A0A419QYM2)
  L-tryptophan + O2 = N-formyl-L-kynurenine [RHEA:24536]

Pathway: L-tryptophan degradation via kynurenine pathway (amino-acid degradation) in Tsuneonella suprasediminis.
